Benzoate degradation in unclassified Blautia (metagenomic species pangenome msp_0756)
Subsystem of Gut microbiome atlas model msp_0756, a genome-scale metabolic model of unclassified Blautia (metagenomic species pangenome msp_0756). It holds 3 reactions.
The model file names no subsystems; reactions are grouped by the subsystem or pathway that their identifiers have in BiGG, VMH, KEGG or MetaCyc, so a group may be only a fragment of its pathway.

1. 2-hydroxymuconic semi-aldehyde (rxn01896), EC 3.7.1.9
   H2O + 2-Hydroxymuconic semialdehyde -> Formate + H+ + Oxopent-4-enoate  (cytosol)

2. 4-Carboxymuconolactone carboxy-lyase (rxn02483), EC 4.1.1.44
   H+ + 4-Carboxymuconolactone <-> CO2 + 3-oxoadipate-enol-lactone  (cytosol)

3. 4-Carboxymethylbut-3-en-4-olide enol-lactonohydrolase (rxn02144), EC 3.1.1.24
   H2O + 3-oxoadipate-enol-lactone -> H+ + 3-Oxoadipate  (cytosol)